Organism: Castellaniella defragrans 65Phen. Proteins placed by automatic annotation (unreviewed entries).

Sub-pathway: L-tryptophan from chorismate
Step 1 of 5: anthranilate synthase (EC 4.1.3.27). Genes: trpE (BN940_17306, W8X1S0)
  chorismate + L-glutamine = anthranilate + pyruvate + L-glutamate + H(+) [RHEA:21732]
Step 2 of 5: anthranilate phosphoribosyltransferase (EC 2.4.2.18). Genes: trpD (BN940_17326, W8X1C8)
  N-(5-phospho-beta-D-ribosyl)anthranilate + diphosphate = 5-phospho-alpha-D-ribose 1-diphosphate + anthranilate [RHEA:11768]
Step 3 of 5: phosphoribosylanthranilate isomerase (EC 5.3.1.24). Genes: trpF (BN940_09731, W8X4I2)
  N-(5-phospho-beta-D-ribosyl)anthranilate = 1-(2-carboxyphenylamino)-1-deoxy-D-ribulose 5-phosphate [RHEA:21540]
Step 4 of 5: indole-3-glycerol-phosphate synthase (EC 4.1.1.48). Genes: trpC (BN940_17331, W8X1S6)
  1-(2-carboxyphenylamino)-1-deoxy-D-ribulose 5-phosphate + H(+) = (1S,2R)-1-C-(indol-3-yl)glycerol 3-phosphate + CO2 + H2O [RHEA:23476]
Step 5 of 5: tryptophan synthase (EC 4.2.1.20). Genes: trpA (BN940_05341, W8X2F5), trpB (BN940_05336, W8X321), trpB (BN940_12251, W8X560)
  (1S,2R)-1-C-(indol-3-yl)glycerol 3-phosphate + L-serine = D-glyceraldehyde 3-phosphate + L-tryptophan + H2O [RHEA:10532]

Pathway: L-tryptophan biosynthesis (amino-acid biosynthesis) in Castellaniella defragrans 65Phen.
